Organism: Sphingomonas lacunae. Proteins placed by automatic annotation (unreviewed entries).

Member: ribonucleoside-diphosphate reductase (EC 1.17.4.1). Genes: GV829_05475 (A0A6M4AU68), GV829_05470 (A0A6M4AV66)
  a 2'-deoxyribonucleoside 5'-diphosphate + [thioredoxin]-disulfide + H2O = a ribonucleoside 5'-diphosphate + [thioredoxin]-dithiol [RHEA:23252]

Pathway: DNA replication (genetic information processing) in Sphingomonas lacunae.
